S-adenosyl-L-methionine biosynthesis in Vibrio furnissii

Class: Amino-acid biosynthesis. Proteins placed by automatic annotation (unreviewed entries).

Sub-pathway: S-adenosyl-L-methionine from L-methionine
Step 1 of 1: methionine adenosyltransferase (EC 2.5.1.6). Genes: metK (AMR76_22245, A0A0Q2M6R3)
  L-methionine + ATP + H2O = S-adenosyl-L-methionine + phosphate + diphosphate [RHEA:21080]
